octanoyl-[acyl-carrier protein] biosynthesis (mitochondria, yeast)

Organism: Oryza barthii
Source: ObarthiiCyc enzyme list, placed on PMN pathways by enzyme name (computationally predicted pathway/genome database)

Identifier: PWY-7388
Synonyms: octanoyl-ACP biosynthesis (mitochondria, yeast)
Pathway class: Fatty Acid Biosynthesis
Evidence in the reference record: computational

Reaction steps:
1. ATP + acetyl-CoA + hydrogen carbonate => ADP + phosphate + malonyl-CoA + H+ (EC 6.4.1.2; ACETYL-COA-CARBOXYLTRANSFER-RXN)
   enzyme: acetyl-CoA carboxylase, encoded by OBART05G10350, OBART10G07320
2. malonyl-CoA + a soluble [acyl-carrier protein] => coenzyme A + a malonyl-[acp] (EC 2.3.1.39; MALONYL-COA-ACP-TRANSACYL-RXN)
   enzyme: [acyl-carrier-protein] S-malonyltransferase, encoded by OBART03G13930
   follows step 8, 7, 3
3. an acetyl-[acp] + a malonyl-[acp] + H+ => a soluble [acyl-carrier protein] + an acetoacetyl-[acp] + CO2 (EC 2.3.1.41, 2.3.1.179; 3-OXOACYL-ACP-SYNTH-BASE-RXN)
   no enzyme is linked to this step in the database
4. an acetoacetyl-[acp] + NADPH + H+ => a (3R)-3-hydroxybutanoyl-[acp] + NADP+ (EC 1.1.1.100; RXN-9514)
   no enzyme is linked to this step in the database
5. a (3R)-3-hydroxybutanoyl-[acp] => H2O + a (2E)-but-2-enoyl-[acp] (EC 4.2.1.59; 4.2.1.58-RXN)
   no enzyme is linked to this step in the database
6. a (2E)-but-2-enoyl-[acp] + NADPH + H+ => a butanoyl-[acp] + NADP+ (EC 1.3.1.39, 1.3.1.10; RXN-9515)
   no enzyme is linked to this step in the database
7. a butanoyl-[acp] + a malonyl-[acp] + H+ => a 3-oxohexanoyl-[acp] + CO2 + a soluble [acyl-carrier protein] (EC 2.3.1.179, 2.3.1.41; RXN-9516)
   no enzyme is linked to this step in the database
   follows step 2
8. a 3-oxohexanoyl-[acp] + 2 NADPH + 3 H+ + a malonyl-[acp] => a 3-oxooctanoyl-[acp] + 2 NADP+ + H2O + CO2 + a soluble [acyl-carrier protein] (RXN-14972)
   no enzyme is linked to this step in the database
   follows step 2
9. a 3-oxooctanoyl-[acp] + 2 NADPH + 2 H+ => an octanoyl-[acp] + 2 NADP+ + H2O (RXN-14973)
   no enzyme is linked to this step in the database

Genes (3): OBART05G10350, OBART10G07320, OBART03G13930
